L-tryptophan biosynthesis in Bifidobacterium ruminantium

Class: Amino-acid biosynthesis. Proteins placed by automatic annotation (unreviewed entries).

Sub-pathway: L-tryptophan from chorismate
Step 1 of 5: anthranilate synthase (EC 4.1.3.27). Genes: trpE (BRUM_1007, A0A087D2P0)
  chorismate + L-glutamine = anthranilate + pyruvate + L-glutamate + H(+) [RHEA:21732]
Step 2 of 5: anthranilate phosphoribosyltransferase (EC 2.4.2.18). Genes: trpD (BRUM_0203, A0A087D4I8)
  N-(5-phospho-beta-D-ribosyl)anthranilate + diphosphate = 5-phospho-alpha-D-ribose 1-diphosphate + anthranilate [RHEA:11768]
Step 5 of 5: tryptophan synthase (EC 4.2.1.20). Genes: trpA (BRUM_1009, A0A087D2P2)
  (1S,2R)-1-C-(indol-3-yl)glycerol 3-phosphate + L-serine = D-glyceraldehyde 3-phosphate + L-tryptophan + H2O [RHEA:10532]
Step 5 of 5: tryptophan synthase (EC 4.2.1.20); indole-3-glycerol-phosphate synthase (EC 4.1.1.48). Genes: trpB (BRUM_1008, A0A087D2P1)
  (1S,2R)-1-C-(indol-3-yl)glycerol 3-phosphate + L-serine = D-glyceraldehyde 3-phosphate + L-tryptophan + H2O [RHEA:10532]
  1-(2-carboxyphenylamino)-1-deoxy-D-ribulose 5-phosphate + H(+) = (1S,2R)-1-C-(indol-3-yl)glycerol 3-phosphate + CO2 + H2O [RHEA:23476]
